Ribosome 50S subunit in Thermodesulfatator indicus DSM 15286

Genome GCF_000217795.1 (Thermodesulfobacteriota); 33 of 33 orthologous groups present.

- RplA, Ribosomal protein L1 (COG0081): THEIN_RS01400 (WP_013906906.1, 238 aa)
- RplB, Ribosomal protein L2 (COG0090): THEIN_RS07465 (WP_013908070.1, 275 aa)
- RplC, Ribosomal protein L3 (COG0087): THEIN_RS07450 (WP_013908067.1, 211 aa)
- RplD, Ribosomal protein L4 (COG0088): THEIN_RS07455 (WP_013908068.1, 207 aa)
- RplE, Ribosomal protein L5 (COG0094): THEIN_RS07510 (WP_013908079.1, 181 aa)
- RplF, Ribosomal protein L6P/L9E (COG0097): THEIN_RS07525 (WP_013908082.1, 189 aa)
- RplI, Ribosomal protein L9 (COG0359): THEIN_RS08600 (WP_013908287.1, 148 aa)
- RplJ, Ribosomal protein L10 (COG0244): THEIN_RS01395 (WP_013906905.1, 176 aa)
- RplK, Ribosomal protein L11 (COG0080): THEIN_RS01405 (WP_013906907.1, 142 aa)
- RplL, Ribosomal protein L7/L12 (COG0222): THEIN_RS01390 (WP_013906904.1, 129 aa)
- RplM, Ribosomal protein L13 (COG0102): THEIN_RS06980 (WP_013907981.1, 147 aa)
- RplN, Ribosomal protein L14 (COG0093): THEIN_RS07500 (WP_013908077.1, 122 aa)
- RplO, Ribosomal protein L15 (COG0200): THEIN_RS07545 (WP_013908086.1, 153 aa)
- RplP, Ribosomal protein L16/L10AE (COG0197): THEIN_RS07485 (WP_013908074.1, 139 aa)
- RplQ, Ribosomal protein L17 (COG0203): THEIN_RS07590 (WP_013908095.1, 222 aa)
- RplR, Ribosomal protein L18 (COG0256): THEIN_RS07530 (WP_013908083.1, 126 aa)
- RplS, Ribosomal protein L19 (COG0335): THEIN_RS03240 (WP_013907270.1, 115 aa)
- RplT, Ribosomal protein L20 (COG0292): THEIN_RS08135 (WP_013908197.1, 118 aa)
- RplU, Ribosomal protein L21 (COG0261): THEIN_RS04480 (WP_013907505.1, 103 aa)
- RplV, Ribosomal protein L22 (COG0091): THEIN_RS07475 (WP_013908072.1, 113 aa)
- RplW, Ribosomal protein L23 (COG0089): THEIN_RS07460 (WP_013908069.1, 96 aa)
- RplX, Ribosomal protein L24 (COG0198): THEIN_RS07505 (WP_013908078.1, 123 aa)
- RplY, Ribosomal protein L25 (general stress protein Ctc) (COG1825): THEIN_RS07800 (WP_013908135.1, 208 aa)
- RpmA, Ribosomal protein L27 (COG0211): THEIN_RS04475 (WP_013907504.1, 91 aa)
- RpmB, Ribosomal protein L28 (COG0227): THEIN_RS02925 (WP_013907206.1, 65 aa)
- RpmC, Ribosomal protein L29 (COG0255): THEIN_RS07490 (WP_013908075.1, 67 aa)
- RpmD, Ribosomal protein L30/L7E (COG1841): THEIN_RS07540 (WP_013908085.1, 62 aa)
- RpmE, Ribosomal protein L31 (COG0254): THEIN_RS02780 (WP_013907179.1, 76 aa)
- RpmF, Ribosomal protein L32 (COG0333): THEIN_RS12070 (WP_013908321.1, 62 aa)
- RpmG, Ribosomal protein L33 (COG0267): THEIN_RS11890 (WP_013906910.1, 56 aa)
- RpmH, Ribosomal protein L34 (COG0230): THEIN_RS11915 (WP_013907261.1, 44 aa)
- RpmI, Ribosomal protein L35 (COG0291): THEIN_RS08130 (WP_013908196.1, 68 aa)
- RpmJ, Ribosomal protein L36 (COG0257): THEIN_RS12030 (WP_083817681.1, 37 aa)
